EMBL GEMs Elizabethkingia anophelis NUHP1: genome-scale metabolic model of Elizabethkingia anophelis NUHP1
Built automatically with CarveMe from the RefSeq genome (Machado et al. 2018, PMID 30192979).

The model has 1552 reactions, 1128 metabolites and 652 genes. Metabolites by compartment: cytosol 772, periplasm 189, extracellular space 167.
The model file names no subsystems; reactions are grouped by the subsystem or pathway that their identifiers have in BiGG, VMH, KEGG or MetaCyc, so a group may be only a fragment of its pathway.

Subsystems (reactions, genes):
- Exchange and demand reactions: 166, 0
- Transport, Inner Membrane: 126, 42
- Cofactor and Prosthetic Group Biosynthesis: 106, 97
- Cell Envelope Biosynthesis: 103, 37
- Nucleotide Salvage Pathway: 92, 43
- Transport, Outer Membrane Porin: 82, 4
- Alternate Carbon Metabolism: 80, 61
- Glycerophospholipid metabolism: 75, 12
- Transport: 65, 39
- Transport, extracellular: 51, 23
- Membrane Lipid Metabolism: 43, 24
- Murein Recycling: 24, 16
- Inorganic Ion Transport and Metabolism: 24, 18
- Purine and Pyrimidine Biosynthesis: 22, 18
- Glycolysis / Gluconeogenesis: 22, 24
- Arginine and proline metabolism: 21, 19
- Methionine Metabolism: 21, 17
- Transport, Outer Membrane: 20, 7
- Tyrosine, Tryptophan, and Phenylalanine Metabolism: 20, 24
- Reactions with no subsystem: 20, 11
- Valine, leucine, and isoleucine metabolism: 17, 11
- Lipopolysaccharide Biosynthesis / Recycling: 17, 14
- Lysine metabolism: 16, 8
- Histidine metabolism: 14, 11
- Citric Acid Cycle: 13, 15
- Cysteine Metabolism: 13, 19
- Threonine and Lysine Metabolism: 13, 17
- Amino acids and related molecules: 12, 7
- Folate Metabolism: 11, 9
- Pentose phosphate pathway: 11, 12
- Murein Biosynthesis: 11, 6
- Oxidative Phosphorylation: 10, 14
- Tyrosine metabolism: 8, 5
- Alanine and Aspartate Metabolism: 8, 10
- Glycine and Serine Metabolism: 8, 12
- Lipids: 7, 7
- Nitrogen metabolism: 7, 4
- Anaplerotic Reactions: 7, 8
- Vitamins and Cofactor Biosynthesis: 6, 4
- Pyruvate metabolism: 6, 5
- Glutamate metabolism: 6, 6
- NAD Metabolism: 5, 4
- Nucleotide Metabolism: 4, 4
- Sulfur metabolism: 4, 2
- Methylglyoxal Metabolism: 4, 6
- Pyrimidine metabolism: 4, 3
- Valine, leucine and isoleucine degradation: 4, 2
- Fatty acid activation: 4, 2
- Central Metabolism: 4, 7
- Galactose metabolism: 4, 2
- Fatty Acid Degradation: 3, 4
- Riboflavin metabolism: 3, 3
- Amino Acid Metabolism: 3, 3
- Carbohydrates and related molecules: 3, 1
- Starch and sucrose metabolism: 3, 4
- 4 hydroxyphenylacetate catabolism: 3, 2
- Sterol Biosynthesis: 3, 1
- Glycine, serine, alanine, and threonine metabolism: 3, 3
- Fatty acid synthesis: 3, 2
- Mannan Metabolism: 3, 1
- Aromatic Compound degradation: 3, 1
- Nucleotides: 2, 3
- TCA cycle: 2, 3
- Glycerolipid metabolism: 2, 2
- Redox Metabolism: 2, 2
- Purine metabolism: 2, 1
- Glycine, serine and threonine metabolism: 2, 1
- Membrane bioenergetics: 2, 1
- Folate biosynthesis: 2, 3
- Polyprenyl Metabolism: 2, 1
- Energy Metabolism: 2, 1
- Glucan Metabolism: 2, 2
- Glutathione metabolism: 2, 1
- Fructose and mannose metabolism: 2, 2
- Mannitol Metabolism: 2, 0
- Biomass and maintenance functions: 2, 3
- Gluconeogenesis: 2, 1
- Respiration: 2, 2
- Pentose and glucuronate interconversions: 2, 1
- Xylan Metabolism: 2, 2
- Ubiquinone and other terpenoid-quinone biosynthesis: 1, 1
- Benzoate degradation: 1, 1
- Urea cycle and metabolism of amino groups: 1, 1
- Carbohydrate Metabolism: 1, 1
- Propanoate metabolism: 1, 1
- Alternate Carbon, Butanediol Metabolism: 1, 0
- Nucleotides and nucleic acids: 1, 1
- Coenzymes and prosthetic groups: 1, 1
- IMP Biosynthesis: 1, 2
- Starch metabolism: 1, 1
- Phenylalanine, tyrosine and tryptophan biosynthesis: 1, 2
- Alternate Carbon and Nitrogen source, Amines and Polyamines Metabolism: 1, 1
- Lysine biosynthesis: 1, 1
- Phenylacetyl-CoA pathway: 1, 3
- Methane metabolism: 1, 2
- One carbon pool by folate: 1, 2
- Membrane Metabolism: 1, 0
- Glyoxylate and dicarboxylate metabolism: 1, 1
- Glyoxylate Metabolism: 1, 0
- Glycogen Metabolism: 1, 1
- Other Amino Acid Metabolism: 1, 1
- Butanoate metabolism: 1, 2
- Terpenoid backbone biosynthesis: 1, 1
- Fatty acid elongation: 1, 2
- Laminarine Metabolism: 1, 2
- 1 2 Propanediol Catabolism: 1, 0
- Nicotinate and nicotinamide metabolism: 1, 1
- Other: 1, 0
- Nitrite metabolism: 1, 1
- Aromatic Acid Breakdown: 1, 1
- Phenylalanine metabolism: 1, 5
- Vitamin B6 metabolism: 1, 2
- Pyridoxine Metabolism: 1, 1
- Alternate Carbon source: 1, 0
- Secondary transporters: 1, 1
- Phosphate and sulfur: 1, 2
- Lipopolysaccharide biosynthesis: 1, 1
- Cofactor and Prosthetic Group Metabolism: 1, 2
- Thiamine metabolism: 1, 1
- Tryptophan metabolism: 1, 2

Biomass reaction Biomass reaction: 0.000215957 10-Formyltetrahydrofolate + 0.497466 L-Alanine + 0.000215957 S-Adenosyl-L-methionine + 0.286451 L-Arginine + 0.233442 L-Asparagine + 0.233442 L-Aspartate + 52.4155 ATP + 0.00504062 Calcium + 0.00504062 Chloride + 0.000557809 Coenzyme A + 9.68419e-05 Co2+ + 0.129292 CTP + 0.000686609 Cu2+ + 0.0886878 L-Cysteine + 0.0253397 DATP + 0.0261638 DCTP + 0.0261638 DGTP + 0.0253397 DTTP + 0.000215957 Flavin adenine dinucleotide oxidized + 0.00650293 Fe2+ + 0.00756142 Fe3+ + 0.254849 L-Glutamine + 0.254849 L-Glutamate + 0.59329 Glycine + 0.208303 GTP + 47.0666 H2O + 0.0917461 L-Histidine + 0.281354 L-Isoleucine + 0.189029 Potassium + 0.436303 L-Leucine + 0.332324 L-Lysine + 0.148832 L-Methionine + 0.00840103 Magnesium + 0.000215957 5,10-Methylenetetrahydrofolate + 0.000669178 Mn2+ + 9.68419e-05 Menaquinol 8 + 0.00177318 Nicotinamide adenine dinucleotide + 0.000432883 Nicotinamide adenine dinucleotide phosphate + 0.179414 L-Phenylalanine + 0.214074 L-Proline + 0.000215957 Pyridoxal 5'-phosphate + 0.000215957 Riboflavin + 0.208977 L-Serine + 0.004201 Sulfate + 0.000215957 5,6,7,8-Tetrahydrofolate + 0.000215957 Thiamine diphosphate + 0.245675 L-Threonine + 0.0550478 L-Tryptophan + 0.133541 L-Tyrosine + 0.0968419 Undecaprenyl-diphospho-N-acetylmuramoyl-(N-acetylglucosamine)-L-ala-D-glu-meso-2,6-diaminopimeloyl-D-ala-D-ala + 0.139553 UTP + 0.409798 L-Valine + 0.000330231 Zinc => 52.2462 ADP + 52.2462 H+ + 52.242 Phosphate + 0.749462 Diphosphate